EMBL GEMs Pontibacillus chungwhensis BH030062: Citric Acid Cycle
Organism: Pontibacillus chungwhensis BH030062
13 reactions and 17 genes.
The model file names no subsystems; reactions are grouped by the subsystem or pathway that their identifiers have in BiGG, VMH, KEGG or MetaCyc, so a group may be only a fragment of its pathway.

1. Fumarase, EC 4.2.1.2
   Fumarate + H2O ⇌ L-Malate  (cytosol)
   Genes: WP_036786797.1

2. Malate dehydrogenase, EC 1.1.1.37
   L-Malate + NAD+ ⇌ H+ + NADH + Oxaloacetate  (cytosol)
   Genes: WP_036784436.1 or WP_036785828.1

3. Citrate synthase, EC 2.3.3.3
   Acetyl-CoA + H2O + Oxaloacetate → Citrate + CoA + H+  (cytosol)
   Genes: WP_036784431.1

4. Aconitase, EC 4.2.1.3
   Citrate ⇌ Isocitrate  (cytosol)
   Genes: WP_036778947.1

5. Aconitase (half-reaction B, Isocitrate hydro-lyase), EC 4.2.1.3
   Cis-Aconitate + H2O ⇌ Isocitrate  (cytosol)
   Genes: WP_036781301.1

6. Isocitrate dehydrogenase (NADP), EC 1.1.1.42
   Isocitrate + NADP+ ⇌ 2-Oxoglutarate + CO2 + NADPH  (cytosol)
   Genes: WP_036784434.1

7. 2-Oxogluterate dehydrogenase, EC 2.3.1.61
   2-Oxoglutarate + CoA + NAD+ → CO2 + NADH + Succinyl-CoA  (cytosol)
   Genes: WP_036780937.1 and WP_036786102.1 and WP_036786105.1

8. Succinyl-CoA synthetase (ADP-forming), EC 6.2.1.5
   ATP + CoA + Succinate ⇌ ADP + Phosphate + Succinyl-CoA  (cytosol)
   Genes: WP_036778662.1 and WP_036778665.1

9. 2 oxoglutarate decarboxylase, EC 4.1.1.71
   2-Oxoglutarate + H+ → CO2 + Succinic semialdehyde  (cytosol)
   Genes: WP_036782713.1

10. Aconitase (half-reaction A, Citrate hydro-lyase), EC 4.2.1.3
   Citrate ⇌ Cis-Aconitate + H2O  (cytosol)
   Genes: WP_036781301.1

11. Malate dehydrogenase (ubiquinone 8 as acceptor)
   L-Malate + Ubiquinone-8 → Oxaloacetate + Ubiquinol-8  (cytosol)
   Genes: WP_036780436.1

12. Malate dehydrogenase (menaquinone 8 as acceptor)
   L-Malate + Menaquinone 8 → Menaquinol 8 + Oxaloacetate  (cytosol)
   Genes: WP_036780436.1

13. Succinate dehydrogenase, EC 1.3.5.1
   FADH2 + Fumarate → FAD + Succinate  (cytosol)
   Genes: WP_036784567.1 and WP_036784570.1 and WP_036784573.1